Ribosome biogenesis in eukaryotes - Ovis aries (sheep)
KEGG pathway oas03008
Organism: Ovis aries (sheep) (Eukaryotes > Animals > Mammals > Artiodactyla)
The steps and any description are KEGG's general ones. This genome's genes are matched to them by orthology.
Class: Genetic Information Processing > Translation

Ribosomes are the cellular factories responsible for making proteins. In eukaryotes, ribosome biogenesis involves the production and correct assembly of four rRNAs and about 80 ribosomal proteins. It requires hundreds of factors not present in the mature particle. In the absence of these proteins, ribosome biogenesis is stalled and cell growth is terminated even under optimal growth conditions. The primary pre-rRNA transcript is assembled into the 90S pre-ribosome, which contains both 40S and 60S assembly factors. Within this complex, the pre-rRNA is cleaved. pre-60S ribosomes are subjected to several sequential processing steps in the nucleoplasm involving numerous assembly intermediates before it is exported to the cytoplasm and matured into the 60S ribosomal subunit. The pre-40S ribosome is matured to the small ribosomal subunit in the cytoplasm by cleavage.

Genes:
  POP1 (101106598): ribonucleases P/MRP protein subunit POP1 [K01164; EC 3.1.26.5]
  114113374: large subunit 5S ribosomal RNA [K01981]
  CSNK2A1 (101121957): casein kinase II subunit alpha isoform X2 [K03097; EC 2.7.11.1]
  CSNK2A2 (101122459): casein kinase II subunit alpha' isoform X2 [K03097; EC 2.7.11.1]
  CSNK2B (100216435): casein kinase II subunit beta [K03115]
  EIF6 (100302338): eukaryotic translation initiation factor 6 [K03264]
  POP5 (101119586): ribonuclease P/MRP protein subunit POP5 [K03537; EC 3.1.26.5]
  POP4 (101106353): ribonuclease P protein subunit p29 isoform X2 [K03538; EC 3.1.26.5]
  RPP30 (101103201): ribonuclease P protein subunit p30 [K03539; EC 3.1.26.5]
  DROSHA (101115827): ribonuclease 3 isoform X3 [K03685; EC 3.1.26.3]
  GTPBP4 (101112499): GTP-binding protein 4 [K06943]
  RIOK1 (101107559): serine/threonine-protein kinase RIO1 [K07178; EC 2.7.11.1]
  RIOK2 (101111281): serine/threonine-protein kinase RIO2 [K07179; EC 2.7.11.1]
  NMD3 (101104030): 60S ribosomal export protein NMD3 [K07562]
  RAN (100302079): GTP-binding nuclear protein Ran [K07936]
  101115626: GTP-binding nuclear protein Ran-like [K07936]
  105601843: LOW QUALITY PROTEIN: GTP-binding nuclear protein Ran [K07936]
  105605158: LOW QUALITY PROTEIN: GTP-binding nuclear protein Ran-like [K07936]
  105609617: GTP-binding nuclear protein Ran-like [K07936]
  RCL1 (101113654): RNA 3'-terminal phosphate cyclase-like protein isoform X1 [K11108]
  GAR1 (101119047): H/ACA ribonucleoprotein complex subunit 1 [K11128]
  NHP2 (101103564): H/ACA ribonucleoprotein complex subunit 2 [K11129]
  101116025: H/ACA ribonucleoprotein complex subunit 3-like [K11130]
  NOP10 (101122111): H/ACA ribonucleoprotein complex subunit 3 [K11130]
  DKC1 (100216437): H/ACA ribonucleoprotein complex subunit DKC1 [K11131; EC 5.4.99.-]
  NOB1 (101122620): RNA-binding protein NOB1 [K11883]
  XRN1 (101106821): 5'-3' exoribonuclease 1 isoform X2 [K12618; EC 3.1.13.-]
  XRN2 (101102410): 5'-3' exoribonuclease 2 isoform X6 [K12619; EC 3.1.13.-]
  114110582: LOW QUALITY PROTEIN: 5'-3' exoribonuclease 2-like [K12619; EC 3.1.13.-]
  101107417: NHP2-like protein 1 [K12845]
  SNU13 (101112386): NHP2-like protein 1 [K12845]
  105613621: NHP2-like protein 1 [K12845]
  REXO2 (101111575): oligoribonuclease, mitochondrial [K13288; EC 3.1.-.-]
  NXF1 (101115327): nuclear RNA export factor 1 [K14284]
  101116890: LOW QUALITY PROTEIN: nuclear RNA export factor 3-like [K14284]
  101120992: nuclear RNA export factor 2-like [K14284]
  101123536: nuclear RNA export factor 3-like isoform X1 [K14284]
  105601901: LOW QUALITY PROTEIN: nuclear RNA export factor 3-like [K14284]
  NXT1 (101103747): NTF2-related export protein 1 [K14285]
  101109079: NTF2-related export protein 2 [K14285]
  105604278: NTF2-related export protein 2-like [K14285]
  NXT2 (105605624): NTF2-related export protein 2 isoform X2 [K14285]
  XPO1 (101118599): exportin-1 isoform X1 [K14290]
  114114661: small nucleolar RNA U3 [K14483]
  114115117: small nucleolar RNA U3 [K14483]
  114117125: small nucleolar RNA U3 [K14483]
  114117126: small nucleolar RNA U3 [K14483]
  114117127: small nucleolar RNA U3 [K14483]
  114117129: small nucleolar RNA U3 [K14483]
  114117130: small nucleolar RNA U3 [K14483]
  114117131: small nucleolar RNA U3 [K14483]
  NAT10 (101103589): RNA cytidine acetyltransferase isoform X1 [K14521; EC 2.3.1.-]
  RPP38 (101109468): ribonuclease P protein subunit p38 [K14523; EC 3.1.26.5]
  RPP25 (101107390): ribonuclease P protein subunit p25 [K14525; EC 3.1.26.5]
  RPP25L (101121490): ribonuclease P protein subunit p25-like protein [K14525; EC 3.1.26.5]
  POP7 (101102363): ribonuclease P protein subunit p20 isoform X2 [K14527; EC 3.1.26.5]
  RPP40 (101109398): ribonuclease P protein subunit p40 isoform X1 [K14530; EC 3.1.26.5]
  EFL1 (101112350): elongation factor-like GTPase 1 isoform X2 [K14536; EC 3.6.5.-]
  GNL2 (101114824): nucleolar GTP-binding protein 2 isoform X2 [K14537]
  GNL3L (101108370): guanine nucleotide-binding protein-like 3-like protein isoform X4 [K14538]
  GNL3 (101110004): guanine nucleotide-binding protein-like 3 [K14538]
  101118878: guanine nucleotide-binding protein-like 3-like protein [K14538]
  LSG1 (101105791): large subunit GTPase 1 homolog [K14539; EC 3.6.1.-]
  NOL6 (101103292): nucleolar protein 6 isoform X1 [K14544]
  RRP7A (101114766): ribosomal RNA-processing protein 7 homolog A [K14545]
  WDR43 (101113318): WD repeat-containing protein 43 [K14546]
  UTP4 (101120686): U3 small nucleolar RNA-associated protein 4 homolog isoform X2 [K14548]
  UTP15 (101113099): U3 small nucleolar RNA-associated protein 15 homolog [K14549]
  HEATR1 (101116117): HEAT repeat-containing protein 1 isoform X1 [K14550]
  WDR75 (101114244): WD repeat-containing protein 75 [K14552]
  UTP18 (101115472): U3 small nucleolar RNA-associated protein 18 homolog [K14553]
  WDR36 (101107787): WD repeat-containing protein 36 [K14554]
  TBL3 (101112621): transducin beta-like protein 3 [K14555]
  WDR3 (101109229): WD repeat-containing protein 3 [K14556]
  UTP6 (101122957): U3 small nucleolar RNA-associated protein 6 homolog isoform X1 [K14557]
  114109980: U3 small nucleolar RNA-associated protein 6 homolog [K14557]
  PWP2 (101107753): periodic tryptophan protein 2 homolog isoform X2 [K14558]
  MPHOSPH10 (101117967): U3 small nucleolar ribonucleoprotein protein MPP10 [K14559]
  IMP3 (101117969): U3 small nucleolar ribonucleoprotein protein IMP3 [K14560]
  105602975: U3 small nucleolar ribonucleoprotein protein IMP3-like [K14560]
  IMP4 (101104207): U3 small nucleolar ribonucleoprotein protein IMP4 [K14561]
  TCOF1 (101110509): treacle protein isoform X1 [K14562]
  FBL (101117097): rRNA 2'-O-methyltransferase fibrillarin [K14563; EC 2.1.1.-]
  FBLL1 (101117931): rRNA/tRNA 2'-O-methyltransferase fibrillarin-like protein 1 [K14563; EC 2.1.1.-]
  NOP56 (101103829): nucleolar protein 56 [K14564]
  NOP58 (101110999): nucleolar protein 58 isoform X1 [K14565]
  FCF1 (101107871): rRNA-processing protein FCF1 homolog isoform X1 [K14566]
  121817073: rRNA-processing protein FCF1 homolog [K14566]
  101112168: U3 small nucleolar RNA-associated protein 14 homolog A [K14567]
  UTP14A (101120809): U3 small nucleolar RNA-associated protein 14 homolog A isoform X1 [K14567]
  UTP14C (114116593): U3 small nucleolar RNA-associated protein 14 homolog C [K14567]
  EMG1 (101108377): ribosomal RNA small subunit methyltransferase NEP1 isoform X2 [K14568; EC 2.1.1.260]
  BMS1 (101117987): ribosome biogenesis protein BMS1 homolog [K14569]
  REXO1 (101117249): RNA exonuclease 1 homolog isoform X1 [K14570; EC 3.1.-.-]
  REXO5 (101121819): RNA exonuclease 5 isoform X1 [K14570; EC 3.1.-.-]
  NVL (101108847): nuclear valosin-containing protein-like isoform X3 [K14571]
  MDN1 (101109364): midasin [K14572]
  RBM28 (101110499): RNA-binding protein 28 [K14573]
  SBDS (101111067): ribosome maturation protein SBDS [K14574]
  AFG2A (101102425): ATPase family gene 2 protein homolog A isoform X1 [K14575]
  AK6 (102238525): adenylate kinase isoenzyme 6 [K18532; EC 2.7.4.3]
